Ligand: LEP
Organism: Callithrix jacchus

Receptors in cell-cell communication lists:
- LEPR: listed by ConnectomeDB2025; inferred from the human pair; PMID 37002197, 9463481
- LRP2: listed by ConnectomeDB2025; inferred from the human pair; PMID 15131016